# PTRH2
Organism: Homo sapiens

Predicted complexes listed under this subunit:
DSTYK, PTRH2 [hu.MAP3]
CHRM3, PTRH2 [hu.MAP3]
CHRM3, DSTYK, PTRH2 [hu.MAP3]